Organism: Vibrio sinensis. Proteins placed by automatic annotation (unreviewed entries).

Sub-pathway: L-glutamate and succinate from L-arginine
Step 4 of 5: succinylglutamate-semialdehyde dehydrogenase (EC 1.2.1.71). Genes: astD (DZ860_07805, A0A3A6QTK6)
  N-succinyl-L-glutamate 5-semialdehyde + NAD(+) + H2O = N-succinyl-L-glutamate + NADH + 2 H(+) [RHEA:10812]
Step 5 of 5: succinylglutamate desuccinylase (EC 3.5.1.96). Genes: astE (DZ860_07105, A0A3A6QVR1)
  N-succinyl-L-glutamate + H2O = L-glutamate + succinate [RHEA:15169]

Pathway: L-arginine degradation via AST pathway (amino-acid degradation) in Vibrio sinensis.
